MapMan bin: Cell wall organisation > lignin > monolignol biosynthesis > hydroxycinnamoyl-CoA:quinate/shikimate O-hydroxycinnamoyltransferase (HCT)
Species: Schrenkiella parvula
Database: MapMan bin assignment (PLAZA 5.0)
Identifier: 21.6.1.1
Parent bin: Cell wall organisation > lignin > monolignol biosynthesis

Genes assigned to this bin (1):
- Sp1g41930
